# Glycolysis / Gluconeogenesis - Staphylococcus caprae
KEGG pathway scar00010
Organism: Staphylococcus caprae (Prokaryotes > Bacteria > Bacilli > Staphylococcus)
Projected from a reference pathway through KEGG orthologs, so not all of it need apply to this organism.
Class: Metabolism > Carbohydrate metabolism

Glycolysis is the process of converting glucose into pyruvate and generating small amounts of ATP (energy) and NADH (reducing power). It is a central pathway that produces important precursor metabolites: six-carbon compounds of glucose-6P and fructose-6P and three-carbon compounds of glycerone-P, glyceraldehyde-3P, glycerate-3P, phosphoenolpyruvate, and pyruvate. Acetyl-CoA, another important precursor metabolite, is produced by oxidative decarboxylation of pyruvate. When the enzyme genes of this pathway are examined in completely sequenced genomes, the reaction steps of three-carbon compounds from glycerone-P to pyruvate form a conserved core module, which is found in almost all organisms and which sometimes contains operon structures in bacterial genomes. Gluconeogenesis is a synthesis pathway of glucose from noncarbohydrate precursors. It is essentially a reversal of glycolysis with minor variations of alternative paths.

Glycolysis (Embden-Meyerhof pathway), glucose => pyruvate (module M00001, complete in this genome):
1. alpha-D-Glucose => alpha-D-Glucose 6-phosphate. ATP + alpha-D-Glucose <=> ADP + alpha-D-Glucose 6-phosphate (R01786, EC 2.7.1.2). Catalysed by glucokinase: DWB96_06575.
2. alpha-D-Glucose 6-phosphate <=> D-Fructose 6-phosphate (R13199, EC 5.3.1.9). Catalysed by glucose-6-phosphate isomerase: DWB96_09770.
3. D-Fructose 6-phosphate => D-Fructose 1,6-bisphosphate. ATP + D-Fructose 6-phosphate <=> ADP + D-Fructose 1,6-bisphosphate (R00756, EC 2.7.1.11). Catalysed by 6-phosphofructokinase 1: pfkA (DWB96_05900).
4. D-Fructose 1,6-bisphosphate <=> Glycerone phosphate + D-Glyceraldehyde 3-phosphate (R01068, EC 4.1.2.13). Catalysed by fructose-bisphosphate aldolase, class I: DWB96_01695; fructose-bisphosphate aldolase, class II: DWB96_04050.
5. Glycerone phosphate <=> D-Glyceraldehyde 3-phosphate. D-Glyceraldehyde 3-phosphate <=> Glycerone phosphate (R01015, EC 5.3.1.1). Catalysed by triosephosphate isomerase (TIM): DWB96_10335.
6. D-Glyceraldehyde 3-phosphate <=> 3-Phospho-D-glyceroyl phosphate. D-Glyceraldehyde 3-phosphate + Orthophosphate + NAD+ <=> 3-Phospho-D-glyceroyl phosphate + NADH + H+ (R01061, EC 1.2.1.12, 1.2.1.59). Catalysed by glyceraldehyde 3-phosphate dehydrogenase (phosphorylating): gap (DWB96_10345); glyceraldehyde-3-phosphate dehydrogenase (NAD(P)+) (phosphorylating): gap (DWB96_05950). Alternatively: D-Glyceraldehyde 3-phosphate + Orthophosphate + NADP+ <=> 3-Phospho-D-glyceroyl phosphate + NADPH + H+ (R01063, EC 1.2.1.59). Catalysed by glyceraldehyde-3-phosphate dehydrogenase (NAD(P)+) (phosphorylating): gap.
7. 3-Phospho-D-glyceroyl phosphate <=> 3-Phospho-D-glycerate. ATP + 3-Phospho-D-glycerate <=> ADP + 3-Phospho-D-glyceroyl phosphate (R01512, EC 2.7.2.3). Catalysed by phosphoglycerate kinase: pgk (DWB96_10340).
8. 3-Phospho-D-glycerate <=> 2-Phospho-D-glycerate. 2-Phospho-D-glycerate <=> 3-Phospho-D-glycerate (R01518, EC 5.4.2.11, 5.4.2.12). Catalysed by 2,3-bisphosphoglycerate-dependent phosphoglycerate mutase: DWB96_12580, DWB96_02610; 2,3-bisphosphoglycerate-independent phosphoglycerate mutase: DWB96_10330.
9. 2-Phospho-D-glycerate <=> Phosphoenolpyruvate. 2-Phospho-D-glycerate <=> Phosphoenolpyruvate + H2O (R00658, EC 4.2.1.11). Catalysed by enolase 1/2/3: DWB96_10325.
10. Phosphoenolpyruvate => Pyruvate. ATP + Pyruvate <=> ADP + Phosphoenolpyruvate (R00200, EC 2.7.1.40). Catalysed by pyruvate kinase: pyk (DWB96_05905).

Gluconeogenesis, oxaloacetate => fructose-6P (module M00003, complete in this genome):
1. Oxaloacetate => Phosphoenolpyruvate. ATP + Oxaloacetate <=> ADP + Phosphoenolpyruvate + CO2 (R00341, EC 4.1.1.49). Catalysed by phosphoenolpyruvate carboxykinase (ATP): pckA (DWB96_05480).
2. Phosphoenolpyruvate <=> 2-Phospho-D-glycerate. Reaction R00658 (DWB96_10325), as in step 9 of module M00001.
3. 2-Phospho-D-glycerate <=> 3-Phospho-D-glycerate. Reaction R01518 (DWB96_12580, DWB96_02610, DWB96_10330), as in step 8 of module M00001.
4. 3-Phospho-D-glycerate <=> 3-Phospho-D-glyceroyl phosphate. Reaction R01512 (pgk), as in step 7 of module M00001.
5. 3-Phospho-D-glyceroyl phosphate <=> D-Glyceraldehyde 3-phosphate. Reaction R01061 (gap), as in step 6 of module M00001. Alternatively: Reaction R01063 (gap), as in step 6 of module M00001.
6. D-Glyceraldehyde 3-phosphate <=> Glycerone phosphate. Reaction R01015 (DWB96_10335), as in step 5 of module M00001.
7. Glycerone phosphate + D-Glyceraldehyde 3-phosphate <=> D-Fructose 1,6-bisphosphate. Reaction R01068 (DWB96_01695, DWB96_04050), as in step 4 of module M00001.
8. D-Fructose 1,6-bisphosphate => D-Fructose 6-phosphate. D-Fructose 1,6-bisphosphate + H2O <=> D-Fructose 6-phosphate + Orthophosphate (R00762, EC 3.1.3.11). Catalysed by fructose-1,6-bisphosphatase III: DWB96_02270.

Pyruvate oxidation, pyruvate => acetyl-CoA (module M00307, complete in this genome):
1. Pyruvate + Thiamin diphosphate => 2-(alpha-Hydroxyethyl)thiamine diphosphate. Pyruvate + Thiamin diphosphate <=> 2-(alpha-Hydroxyethyl)thiamine diphosphate + CO2 (R00014, EC 1.2.4.1). Catalysed by pyruvate dehydrogenase E1 component subunit alpha: pdhA (DWB96_09220); pyruvate dehydrogenase E1 component subunit beta: DWB96_09215.
2. 2-(alpha-Hydroxyethyl)thiamine diphosphate + Enzyme N6-(lipoyl)lysine <=> [Dihydrolipoyllysine-residue acetyltransferase] S-acetyldihydrolipoyllysine + Thiamin diphosphate (R03270, EC 1.2.4.1). Catalysed by pyruvate dehydrogenase E1 component subunit alpha: pdhA; pyruvate dehydrogenase E1 component subunit beta: DWB96_09215.
3. [Dihydrolipoyllysine-residue acetyltransferase] S-acetyldihydrolipoyllysine <=> Acetyl-CoA + Enzyme N6-(dihydrolipoyl)lysine. Acetyl-CoA + Enzyme N6-(dihydrolipoyl)lysine <=> CoA + [Dihydrolipoyllysine-residue acetyltransferase] S-acetyldihydrolipoyllysine (R02569, EC 2.3.1.12). Catalysed by pyruvate dehydrogenase E2 component (dihydrolipoyllysine-residue acetyltransferase): DWB96_09210.
* Alternative to steps 1-3: Pyruvate => Acetyl-CoA. Pyruvate + CoA + NAD+ <=> Acetyl-CoA + CO2 + NADH + H+ (R00209, EC 1.2.1.104). Catalysed by pyruvate dehydrogenase E1 component subunit alpha: pdhA; pyruvate dehydrogenase E1 component subunit beta: DWB96_09215; dihydrolipoyl dehydrogenase: lpdA (DWB96_06740), lpdA (DWB96_09205); pyruvate dehydrogenase E2 component (dihydrolipoyllysine-residue acetyltransferase): DWB96_09210. Alternatively: 2 Reduced ferredoxin + Acetyl-CoA + CO2 + 2 H+ <=> 2 Oxidized ferredoxin + Pyruvate + CoA (R01196, EC 1.2.7.11). Catalysed by 2-oxoglutarate/2-oxoacid ferredoxin oxidoreductase subunit alpha: DWB96_07940; 2-oxoglutarate/2-oxoacid ferredoxin oxidoreductase subunit beta: DWB96_07935.
4. Enzyme N6-(dihydrolipoyl)lysine <=> Enzyme N6-(lipoyl)lysine. Enzyme N6-(dihydrolipoyl)lysine + NAD+ <=> Enzyme N6-(lipoyl)lysine + NADH + H+ (R07618, EC 1.8.1.4). Catalysed by dihydrolipoyl dehydrogenase: lpdA.

Further reactions:
* alpha-D-Glucose <=> beta-D-Glucose (R01602, EC 5.1.3.3). Catalysed by aldose 1-epimerase: DWB96_03050.
* beta-D-Glucose => beta-D-Glucose 6-phosphate. ATP + beta-D-Glucose <=> ADP + beta-D-Glucose 6-phosphate (R01600, EC 2.7.1.2). Catalysed by glucokinase: DWB96_06575.
* alpha-D-Glucose 6-phosphate <=> beta-D-Glucose 6-phosphate (R02739, EC 5.3.1.9). Catalysed by glucose-6-phosphate isomerase: DWB96_09770.
* alpha-D-Glucose 6-phosphate <=> beta-D-Fructose 6-phosphate (R02740, EC 5.3.1.9). Catalysed by glucose-6-phosphate isomerase: DWB96_09770.
* Pyruvate <=> Phosphoenolpyruvate. ATP + Pyruvate + Orthophosphate <=> AMP + Phosphoenolpyruvate + Diphosphate (R00206, EC 2.7.9.1). Catalysed by pyruvate, orthophosphate dikinase: DWB96_01655.
* Acetate => Acetyl-CoA. ATP + Acetate + CoA <=> AMP + Diphosphate + Acetyl-CoA (R00235, EC 6.2.1.1). Catalysed by acetyl-CoA synthetase: DWB96_01650, DWB96_05725.
* Acetaldehyde <=> Acetate. Acetaldehyde + NAD+ + H2O <=> Acetate + NADH + H+ (R00710, EC 1.2.1.3). Catalysed by aldehyde dehydrogenase (NAD+): DWB96_02235, DWB96_04065.
* (S)-Lactate <=> Pyruvate. (S)-Lactate + NAD+ <=> Pyruvate + NADH + H+ (R00703, EC 1.1.1.27). Catalysed by L-lactate dehydrogenase: DWB96_01760.
* D-Glucose 1-phosphate <=> alpha-D-Glucose 6-phosphate (R00959, EC 5.4.2.2). Catalysed by phosphoglucomutase: DWB96_09415.
* D-Glucose => alpha-D-Glucose 6-phosphate. Protein N(pi)-phospho-L-histidine + D-Glucose <=> Protein histidine + alpha-D-Glucose 6-phosphate (R02738, EC 2.7.1.199). Catalysed by sugar PTS system EIIA component: DWB96_07135; glucose PTS system EIICBA or EIICB component: DWB96_02090.
* Salicin => Salicin 6-phosphate. Protein N(pi)-phospho-L-histidine + Salicin <=> Protein histidine + Salicin 6-phosphate (R04394, EC 2.7.1.-). Catalysed by sugar PTS system EIIA component: DWB96_07135.
* Arbutin => Arbutin 6-phosphate. Protein N(pi)-phospho-L-histidine + Arbutin <=> Protein histidine + Arbutin 6-phosphate (R05132, EC 2.7.1.-). Catalysed by sugar PTS system EIIA component: DWB96_07135.

Compounds on the reference map, across all species:
Pyruvate; Acetyl-CoA; D-Glucose; Acetate; Oxaloacetate; Thiamin diphosphate; Phosphoenolpyruvate; Acetaldehyde; D-Fructose 6-phosphate; D-Glucose 1-phosphate; Glycerone phosphate; D-Glyceraldehyde 3-phosphate; (S)-Lactate; 3-Phospho-D-glycerate; beta-D-Glucose; 3-Phospho-D-glyceroyl phosphate; alpha-D-Glucose; D-Fructose 1,6-bisphosphate; Ethanol; 2-Phospho-D-glycerate; alpha-D-Glucose 6-phosphate; 2,3-Bisphospho-D-glycerate; beta-D-Glucose 6-phosphate; Salicin; 2-(alpha-Hydroxyethyl)thiamine diphosphate; Arbutin; Arbutin 6-phosphate; Salicin 6-phosphate; Enzyme N6-(lipoyl)lysine; Enzyme N6-(dihydrolipoyl)lysine; [Dihydrolipoyllysine-residue acetyltransferase] S-acetyldihydrolipoyllysine

Modules complete in this genome:
* Glycolysis, core module involving three-carbon compounds (M00002)
* Gluconeogenesis, oxaloacetate => fructose-6P (M00003)
* Glycolysis (Embden-Meyerhof pathway), glucose => pyruvate (M00001)
* Pyruvate oxidation, pyruvate => acetyl-CoA (M00307)

Related pathways:
* Citrate cycle (TCA cycle); Pentose phosphate pathway; Starch and sucrose metabolism; Pyruvate metabolism; Propanoate metabolism; Carbon fixation by Calvin cycle
